Chloroalkane and chloroalkene degradation - Fervidibacillus halotolerans
KEGG pathway fhl00625
Organism: Fervidibacillus halotolerans (Prokaryotes > Bacteria > Bacilli > Fervidibacillus)
Derived from the reference map by orthology, which does not show that the pathway is active here.
Only part of this genome's gene assignments is listed here.
Class: Metabolism > Xenobiotics biodegradation and metabolism

[Reactions]
* Chloroacetaldehyde => Chloroacetic acid. Chloroacetaldehyde + NAD+ + H2O <=> Chloroacetic acid + NADH + H+ (R05286, EC 1.2.1.3). Catalysed by aldehyde dehydrogenase (NAD+): OE105_01900.
* trans-3-Chloro-2-propene-1-ol => trans-3-Chloroallyl aldehyde. trans-3-Chloro-2-propene-1-ol + NAD+ <=> trans-3-Chloroallyl aldehyde + NADH + H+ (R05233, EC 1.1.1.1). Catalysed by acetaldehyde dehydrogenase / alcohol dehydrogenase: adhE (OE105_00915).
* trans-3-Chloroallyl aldehyde => trans-3-Chloroacrylic acid. trans-3-Chloroallyl aldehyde + H2O <=> trans-3-Chloroacrylic acid + 2 H+ (R05237, EC 1.2.1.3). Catalysed by aldehyde dehydrogenase (NAD+): OE105_01900.
* cis-3-Chloro-2-propene-1-ol => cis-3-Chloroallyl aldehyde. cis-3-Chloro-2-propene-1-ol + NAD+ <=> cis-3-Chloroallyl aldehyde + NADH + H+ (R05234, EC 1.1.1.1). Catalysed by acetaldehyde dehydrogenase / alcohol dehydrogenase: adhE.
* cis-3-Chloroallyl aldehyde => cis-3-Chloroacrylic acid. cis-3-Chloroallyl aldehyde + H2O <=> cis-3-Chloroacrylic acid + 2 H+ (R05238, EC 1.2.1.3). Catalysed by aldehyde dehydrogenase (NAD+): OE105_01900.
